A KEGG organism pathway
Organism: Pseudorhodoplanes sinuspersici (Prokaryotes > Bacteria > Alphaproteobacteria > Pseudorhodoplanes)
Derived from the reference map by orthology, which does not show that the pathway is active here.

Genes
CAK95_07300: peptidase M15 [K08641; EC 3.4.13.22]
CAK95_01770: D-alanine--D-alanine ligase [K01921; EC 6.3.2.4]
CAK95_24870: D-alanine--D-alanine ligase [K01921; EC 6.3.2.4]
CAK95_25905: alanine racemase [K01775; EC 5.1.1.1]
CAK95_14475: UDP-N-acetylmuramoylalanyl-D-glutamyl-2,6-diaminopimelate--D-alanyl-D-alanine ligase [K01929; EC 6.3.2.10]
CAK95_14480: phospho-N-acetylmuramoyl-pentapeptide-transferase [K01000; EC 2.7.8.13]

Name of this pathway: Vancomycin resistance - Pseudorhodoplanes sinuspersici
KEGG pathway psin01502
Class: Human Diseases > Drug resistance: antimicrobial
